Organism: Hyella patelloides LEGE 07179. Proteins placed by automatic annotation (unreviewed entries).

Member: anhydro-N-acetylmuramic acid kinase (EC 2.7.1.170). Genes: anmK (H1P_680018, A0A563W321)
  1,6-anhydro-N-acetyl-beta-muramate + ATP + H2O = N-acetyl-D-muramate 6-phosphate + ADP + H(+) [RHEA:24952]

Pathway: 1,6-anhydro-N-acetylmuramate degradation (amino-sugar metabolism) in Hyella patelloides LEGE 07179.
